Protein homeostasis > proteolysis > metallopeptidase activities > M48 families > zinc metalloprotease (PGM48)
Fragaria vesca, MapMan bin assignment (PLAZA 5.0)

Identifier: 19.4.5.5.1
Parent bin: Protein homeostasis > proteolysis > metallopeptidase activities > M48 families

Genes assigned to this bin (4):
FvH4_6g53420 FvH4_6g53350 FvH4_6g53390 FvH4_6g53470
